Fatty acid oxidation in Serratia marcescens subsp marcescens Db11
Subsystem of AGORA2 Serratia marcescens subsp marcescens Db11, a genome-scale metabolic model of Serratia marcescens subsp marcescens Db11, version 2.01. It holds 10 reactions and 9 genes.

1. acetyl-CoA C-acyltransferase (butanoyl-CoA) (r), EC 2.3.1.16
   Acetyl-CoA + Butanoyl-CoA <-> 3-Oxohexanoyl-CoA + Coenzyme A  (cytosol)
   Genes: (g.245248.CDS.2592 or g.245248.CDS.4126) or (g.245248.CDS.4126 or g.245248.CDS.2592 or g.245248.CDS.1065 or g.245248.CDS.4080)

2. acetyl-CoA C-acyltransferase (hexanoyl-CoA) (r), EC 2.3.1.16
   Acetyl-CoA + Hexanoyl-CoA (n-C6:0CoA) <-> 3-Oxooctanoyl-CoA + Coenzyme A  (cytosol)
   Genes: g.245248.CDS.2592 or g.245248.CDS.4126

3. acetyl-CoA C-acyltransferase (octanoyl-CoA) (r), EC 2.3.1.16
   Acetyl-CoA + Octanoyl-CoA (n-C8:0CoA) <-> 3-Oxodecanoyl-CoA + Coenzyme A  (cytosol)
   Genes: g.245248.CDS.2592 or g.245248.CDS.4126

4. acetyl-CoA C-acyltransferase (decanoyl-CoA) (r), EC 2.3.1.16
   Acetyl-CoA + Decanoyl-CoA (n-C10:0CoA) <-> 3-Oxododecanoyl-CoA + Coenzyme A  (cytosol)
   Genes: g.245248.CDS.2592 or g.245248.CDS.4126

5. acetyl-CoA C-acyltransferase (dodecanoyl-CoA) (r), EC 2.3.1.16
   Acetyl-CoA + Dodecanoyl-CoA (n-C12:0CoA) <-> 3-Oxotetradecanoyl-CoA + Coenzyme A  (cytosol)
   Genes: g.245248.CDS.4126 or g.245248.CDS.2592

6. acetyl-CoA C-acyltransferase (tetradecanoyl-CoA) (r), EC 2.3.1.16
   Acetyl-CoA + Tetradecanoyl-CoA (n-C14:0CoA) <-> 3-oxopalmitoyl-CoA(4-) + Coenzyme A  (cytosol)
   Genes: g.245248.CDS.4126 or g.245248.CDS.2592

7. Acetyl Coenzyme A Carboxylase, EC 6.4.1.2
   Acetyl-CoA + ATP + Bicarbonate -> ADP + proton + Malonyl-CoA + hydrogenphosphate  (cytosol)
   Genes: 615.1.peg.5196

8. Malonyl Coenzyme A-Acp Transacylase, EC 2.3.1.85
   acyl carrier protein + Malonyl-CoA <-> Coenzyme A + Malonyl-[acyl-carrier protein]  (cytosol)
   Genes: 615.1.peg.5196

9. fatty-acyl-ACP hydrolase, EC 3.1.2.21
   Water + Octanoyl-ACP (n-C8:0ACP) -> acyl carrier protein + proton + octanoate (n-C8:0)  (cytosol)
   Genes: g.245248.CDS.393

10. Acetyl Coenzyme A Acp Transacylase, EC 2.3.1.38
   acyl carrier protein + Acetyl-CoA <-> Acetyl-ACP + Coenzyme A  (cytosol)
   Genes: g.245248.CDS.1969 and (g.245248.CDS.1848 or g.245248.CDS.1121)